Organism: Daucus carota
Source: MapMan bin assignment (PLAZA 5.0)

Genes assigned to this bin (1):
- DCAR_014363

MapMan bin: Protein translocation > peroxisome > importomer translocation system > receptor export system > Pex1-Pex6 subcomplex > component Pex1
Identifier: 23.4.1.5.1.1
Parent bin: Protein translocation > peroxisome > importomer translocation system > receptor export system > Pex1-Pex6 subcomplex
